Protein homeostasis > ubiquitin-proteasome system > 26S proteasome > 19S regulatory particle > non-ATPase components > regulatory component RPN11
Zea mays, MapMan bin assignment (PLAZA 5.0)

Identifier: 19.2.5.2.2.10
Parent bin: Protein homeostasis > ubiquitin-proteasome system > 26S proteasome > 19S regulatory particle > non-ATPase components

Genes assigned to this bin (5):
LOC100217166, LOC103649975, LOC103655818, LOC118472287, Zm00001eb219280
